Organism: Podospora anserina S mat+. Proteins placed by automatic annotation (unreviewed entries).

Sub-pathway: dehydro-D-arabinono-1,4-lactone from D-arabinose
Step 2 of 2: D-arabinono-1,4-lactone oxidase (EC 1.1.3.37). Genes: B2ATW0
  D-arabinono-1,4-lactone + O2 = dehydro-D-arabinono-1,4-lactone + H2O2 + H(+) [RHEA:23756]

Pathway: D-erythroascorbate biosynthesis (cofactor biosynthesis) in Podospora anserina S mat+.
